Organism: Mus musculus (translated from human by orthology)
Evidence: text mining, prediction, high-throughput screens or automatic expansion of pathway diagrams; not curated as such by hand

Text-mined or predicted regulation:
- Transcription factors without a cited paper, each regulates transcription of [this gene product]: Ctcf, Esr1, Fos, Gata2, Mitf, Stat1, Tp53 [PAZAR, DoRothEA confidence D]

Target: Ms4a4a
Identifier: A0A087WRT7